One subsystem of Path2Models BMID000000141709, a genome-scale metabolic model of Brucella abortus (strain 2308): 24 reactions and 35 genes.
The model assigns no subsystems; reactions are grouped by the KEGG pathway of their KEGG reaction, so a group may be only a fragment of its pathway. Arrows are two-way because the pipeline did not curate directions.

reaction | equation | compartment | EC | gene rule | PMID
5,6-Dihydrouracil:NADP+ oxidoreductase | H(+) + uracil + NADPH ⇌ NADP(+) + 5,6-dihydrouracil | intracellular | 1.3.1.1, 1.3.1.2 | BAB1_0313 or MetaCyc_GJOQ_320_MONOMER | -
5,6-Dihydrouracil:NAD+ oxidoreductase | H(+) + NADH(2-) + uracil ⇌ 5,6-dihydrouracil + NAD(+) | intracellular | 1.3.1.1 | BAB1_0313 or MetaCyc_GJOQ_320_MONOMER | -
5,6-Dihydrouracil amidohydrolase | H2O + 5,6-dihydrouracil ⇌ H(+) + N-carbamoyl-beta-alaninate | intracellular | 3.5.2.2 | MetaCyc_GJOQ_697_MONOMER | -
N-Carbamoyl-beta-alanine amidohydrolase | 2 H(+) + H2O + N-carbamoyl-beta-alaninate ⇌ CO(2) + beta-alanine zwitterion + NH4(+) | intracellular | 3.5.1.6 | BAB1_0310 or MetaCyc_GJOQ_317_MONOMER | -
(R)-Pantoate:beta-alanine ligase (AMP-forming) | H(+) + diphosphate(3-) + AMP + (R)-pantothenate ⇌ beta-alanine zwitterion + ATP + (R)-pantoate | intracellular | 6.3.2.1 | BAB1_0359 or MetaCyc_GJOQ_366_MONOMER | -
L-aspartate 1-carboxy-lyase (beta-alanine-forming) | H(+) + L-aspartate(1-) ⇌ CO(2) + beta-alanine zwitterion | intracellular | 4.1.1.11, 4.1.1.15 | BAB2_0865 or BAB2_0866 | -
Pantothenate amidohydrolase | H2O + (R)-pantothenate ⇌ beta-alanine zwitterion + (R)-pantoate | intracellular | 3.5.1.22 | BAB1_0359 | -
(R)-Pantoate:NADP+ 2-oxidoreductase | H(+) + NADPH + 2-dehydropantoate ⇌ NADP(+) + (R)-pantoate | intracellular | 1.1.1.169 | - | -
2,3-Dihydroxy-3-methylbutanoate:NADP+ oxidoreductase (isomerizing) | H(+) + 2-acetyllactate + NADPH ⇌ NADP(+) + 2,3-dihydroxy-3-methylbutanoate | intracellular | 1.1.1.86 | BAB1_1399 or MetaCyc_GJOQ_1429_MONOMER | -
2,3-Dihydroxy-3-methylbutanoate hydro-lyase | 2,3-dihydroxy-3-methylbutanoate ⇌ H2O + 3-methyl-2-oxobutanoate | intracellular | 4.2.1.9 | BAB1_0096 or BAB2_0294 or MetaCyc_GJOQ_2537_MONOMER or MetaCyc_GJOQ_98_MONOMER | -
L-Valine:2-oxoglutarate aminotransferase | 3-methyl-2-oxobutanoate + L-glutamate ⇌ L-valine zwitterion + 2-oxoglutarate | intracellular | 2.6.1.42, 2.6.1.6 | BAB2_0572 or MetaCyc_GJOQ_2820_MONOMER | -
5,10-Methylenetetrahydrofolate:3-methyl-2-oxobutanoate hydroxymethyltransferase | (6R)-5,10-methylenetetrahydrofolate + H2O + 3-methyl-2-oxobutanoate ⇌ (6S)-5,6,7,8-tetrahydrofolate + 2-dehydropantoate | intracellular | 2.1.2.11 | BAB1_0360 or MetaCyc_GJOQ_367_MONOMER | -
pyruvate:pyruvate acetaldehydetransferase (decarboxylating) | H(+) + 2 pyruvate ⇌ CO(2) + 2-acetyllactate | intracellular | 2.2.1.6, 4.1.3.18 | BAB1_1407 or BAB1_1408 or BAB2_0289 or MetaCyc_GJOQ_1438_MONOMER or MetaCyc_GJOQ_2532_MONOMER or MetaCyc_GJOQ_1437_MONOMER | -
N-[(R)-4'-Phosphopantothenoyl]-L-cysteine carboxy-lyase | H(+) + N-[(R)-4-phosphonatopantothenoyl]-L-cysteinate ⇌ CO(2) + D-pantetheine 4'-phosphate | intracellular | 4.1.1.36 | BAB2_1024 or MetaCyc_GJOQ_3279_MONOMER | -
ATP:pantothenate 4'-phosphotransferase | H(+) + D-pantetheine 4'-phosphate + ADP ⇌ pantetheine + ATP | intracellular | 2.7.1.33, 2.7.1.34 | BAB1_2088 | -
ATP:pantetheine-4'-phosphate adenylyltransferase | H(+) + ATP + D-pantetheine 4'-phosphate ⇌ diphosphate(3-) + 3'-dephospho-CoA(2-) | intracellular | 2.7.7.3 | BAB1_1119 or MetaCyc_GJOQ_1141_MONOMER | -
ATP:dephospho-CoA 3'-phosphotransferase | H(+) + CoA + ADP ⇌ ATP + 3'-dephospho-CoA(2-) | intracellular | 2.7.1.24 | BAB1_2071 or MetaCyc_GJOQ_2125_MONOMER | -
Dephospho-CoA nucleotidohydrolase | H2O + 3'-dephospho-CoA(2-) ⇌ 2 H(+) + AMP + D-pantetheine 4'-phosphate | intracellular | 3.6.1.9 | BAB1_1119 | -
[Acyl-carrier-protein] 4'-pantetheine-phosphohydrolase | H2O + holo-[acyl-carrier protein] ⇌ apo-[acyl-carrier protein] + D-pantetheine 4'-phosphate | intracellular | 3.1.4.14 | - | -
CoA:apo-[acyl-carrier-protein] pantetheinephosphotransferase | CoA + apo-[acyl-carrier protein] ⇌ adenosine 3',5'-bisphosphate + holo-[acyl-carrier protein] | intracellular | 2.7.8.-, 2.7.8.7 | BAB1_0679 or MetaCyc_GJOQ_688_MONOMER | -
(R)-4'-Phosphopantothenate:L-cysteine ligase | H(+) + diphosphate(3-) + AMP + N-[(R)-4-phosphonatopantothenoyl]-L-cysteinate ⇌ ATP + (R)-4'-phosphopantothenate + L-cysteine zwitterion | intracellular | 6.3.2.5 | BAB2_1024 | -
(R)-4'-Phosphopantothenate:L-cysteine ligase | (R)-4'-phosphopantothenate + L-cysteine zwitterion + CTP(3-) ⇌ H(+) + diphosphate(3-) + CMP + N-[(R)-4-phosphonatopantothenoyl]-L-cysteinate | intracellular | 6.3.2.5 | BAB2_1024 or MetaCyc_GJOQ_3279_MONOMER | -
ATP:pantothenate 4'-phosphotransferase | H(+) + N-[(R)-4-phosphonatopantothenoyl]-L-cysteinate + ADP ⇌ ATP + N-[(R)-pantothenoyl]-L-cysteinate | intracellular | 2.7.1.33 | BAB1_2088 | -
ATP:pantothenate 4'-phosphotransferase | H(+) + (R)-4'-phosphopantothenate + ADP ⇌ ATP + (R)-pantothenate | intracellular | 2.7.1.33 | BAB1_2088 or MetaCyc_GJOQ_2142_MONOMER | -

Subsystem: Pantothenate and CoA biosynthesis